Glycine and Serine Metabolism in Amycolatopsis methanolica 239
Subsystem of EMBL GEMs Amycolatopsis methanolica 239, a genome-scale metabolic model of Amycolatopsis methanolica 239. It holds 9 reactions and 17 genes.
The model file names no subsystems; reactions are grouped by the subsystem or pathway that their identifiers have in BiGG, VMH, KEGG or MetaCyc, so a group may be only a fragment of its pathway.

- NADP+ + D-Serine ⇌ 2-Aminomalonate semialdehyde + H+ + NADPH in the cytosol. D-serine dehydrogenase, encoded by WP_017986377.1.
- NADP+ + L-Serine ⇌ 2-Aminomalonate semialdehyde + H+ + NADPH in the cytosol. L-serine dehydrogenase (EC 1.1.1.276), encoded by WP_017986377.1.
- ATP + (R)-Glycerate → D-Glycerate 2-phosphate + ADP + H+ in the cytosol. Glycerate kinase (EC 2.7.1.31), encoded by WP_017983831.1.
- 3-Phospho-D-glycerate + NAD+ → 3-Phosphohydroxypyruvate + H+ + NADH in the cytosol. Phosphoglycerate dehydrogenase (EC 1.1.1.95), encoded by WP_017985388.1 or WP_017987462.1 or WP_026153220.1.
- 3-Phosphohydroxypyruvate + L-Glutamate → 2-Oxoglutarate + O-Phospho-L-serine in the cytosol. Phosphoserine transaminase (EC 2.6.1.52), encoded by WP_017985160.1.
- H2O + O-Phospho-L-serine → Phosphate + L-Serine in the cytosol. Phosphoserine phosphatase (L-serine) (EC 3.1.3.3), encoded by WP_017984530.1 or WP_017986398.1 or WP_017987354.1.
- L-Serine + 5,6,7,8-Tetrahydrofolate ⇌ Glycine + H2O + 5,10-Methylenetetrahydrofolate in the cytosol. Glycine hydroxymethyltransferase, reversible (EC 2.1.2.1), encoded by WP_017983402.1 or WP_017985446.1.
- L-Serine → Ammonium + Pyruvate in the cytosol. L-serine deaminase (EC 4.3.1.19), encoded by WP_017983334.1 or WP_017983412.1 or WP_017984813.1.
- NAD+ + L-Threonine → L-2-Amino-3-oxobutanoate + H+ + NADH in the cytosol. L-threonine dehydrogenase (EC 1.1.1.103), encoded by WP_017985287.1 or WP_017986786.1 or WP_017988180.1.

Genes: WP_017986377.1, WP_017983402.1, WP_017985446.1, WP_017983831.1, WP_017985388.1, WP_017987462.1, WP_026153220.1, WP_017985160.1, WP_017984530.1, WP_017986398.1, WP_017987354.1, WP_017983334.1, WP_017983412.1, WP_017984813.1, WP_017985287.1, WP_017986786.1, WP_017988180.1